Pathway: Base excision repair - Edwardsiella anguillarum
KEGG pathway ete03410
Organism: Edwardsiella anguillarum (Prokaryotes > Bacteria > Enterobacteria > Edwardsiella)
The steps and any description are KEGG's general ones. This genome's genes are matched to them by orthology.
Class: Genetic Information Processing > Replication and repair

Base excision repair (BER) is the predominant DNA damage repair pathway for the processing of small base lesions, derived from oxidation and alkylation damages. BER is normally defined as DNA repair initiated by lesion-specific DNA glycosylases and completed by either of the two sub-pathways: short-patch BER where only one nucleotide is replaced and long-patch BER where 2-13 nucleotides are replaced. Each sub-pathway of BER relies on the formation of protein complexes that assemble at the site of the DNA lesion and facilitate repair in a coordinated fashion. This process of complex formation appears to provide an increase in specificity and efficiency to the BER pathway, thereby facilitating the maintenance of genome integrity by preventing the accumulation of highly toxic repair intermediates.

Genes:
- nth (ETEE_3740): Endonuclease III [K10773; EC 3.2.2.-, 4.2.99.18]
- ung (ETEE_0903): uracil-DNA glycosylase [K03648; EC 3.2.2.27]
- mutY (ETEE_2019): A/G-specific adenine glycosylase [K03575; EC 3.2.2.31]
- mutM (ETEE_1829): Formamidopyrimidine-DNA glycosylase [K10563; EC 3.2.2.23, 4.2.99.18]
- nei (ETEE_0687): endonuclease VIII [K05522; EC 3.2.2.-, 4.2.99.18]
- tag (ETEE_1800): DNA-3-methyladenine glycosylase [K01246; EC 3.2.2.20]
- ETEE_2213: G:T/U mismatch-specific uracil/thymine DNA-glycosylase [K03649; EC 3.2.2.28]
- xthA (ETEE_3500): Exodeoxyribonuclease III [K01142; EC 3.1.11.2]
- nfo (ETEE_3123): Endonuclease IV [K01151; EC 3.1.21.2]
- dpo1 (ETEE_1725): DNA polymerase I [K02335; EC 2.7.7.7]
- recJ (ETEE_1153): Single-stranded-DNA-specific exonuclease RecJ [K07462; EC 3.1.-.-]
- ligA (ETEE_3087): DNA ligase [K01972; EC 6.5.1.2]
